Organism: Kalanchoe marnieriana
Source: PlantRegMap
Method: promoter scan with the factor's binding motif, no further support

Genes with the motif in their promoter (623):
Kalax.0017s0165, Kalax.0354s0012, Kalax.0467s0004, Kalax.0004s0032, Kalax.0363s0013, Kalax.0073s0027, Kalax.0494s0019, Kalax.0310s0057, Kalax.0334s0033, Kalax.0170s0062, Kalax.0949s0014, Kalax.0592s0013, Kalax.0053s0078, Kalax.0185s0023, Kalax.0001s0095, Kalax.0050s0058, Kalax.0153s0010, Kalax.0108s0026, Kalax.0034s0022, Kalax.0339s0029, Kalax.0029s0063, Kalax.0035s0068, Kalax.0196s0062, Kalax.0596s0017, Kalax.0195s0072,
Kalax.0136s0112, Kalax.1243s0001, Kalax.0053s0115, Kalax.0654s0012, Kalax.0329s0054, Kalax.0025s0040, Kalax.0263s0030, Kalax.0034s0038, Kalax.0368s0008, Kalax.0009s0179, Kalax.0132s0016, Kalax.0132s0074, Kalax.1454s0003, Kalax.0001s0094, Kalax.0493s0002, Kalax.1497s0005, Kalax.0334s0042, Kalax.0104s0050, Kalax.0919s0003, Kalax.0322s0014, Kalax.0117s0084, Kalax.0498s0020, Kalax.0061s0105, Kalax.0700s0002, Kalax.0856s0015,
Kalax.0111s0075, Kalax.0373s0009, Kalax.0438s0017, Kalax.0581s0022, Kalax.1217s0008, Kalax.0008s0200, Kalax.0375s0010, Kalax.0130s0081, Kalax.0819s0002, Kalax.0088s0047, Kalax.0090s0044, Kalax.0241s0039, Kalax.0276s0023, Kalax.0229s0020, Kalax.0558s0007, Kalax.1278s0004, Kalax.0130s0072, Kalax.0605s0030, Kalax.0512s0010, Kalax.0277s0052, Kalax.1388s0001, Kalax.0013s0088, Kalax.0033s0116, Kalax.0119s0071, Kalax.0158s0043,
Kalax.0062s0034, Kalax.1143s0012, Kalax.0955s0016, Kalax.0006s0270, Kalax.0149s0027, Kalax.1454s0001, Kalax.0071s0032, Kalax.0072s0074, Kalax.2667s0001, Kalax.0030s0031, Kalax.0014s0121, Kalax.1078s0008, Kalax.0394s0029, Kalax.0119s0066, Kalax.0154s0058, Kalax.0040s0097, Kalax.0355s0006, Kalax.0749s0004, Kalax.1612s0001, Kalax.0481s0032, Kalax.0064s0121, Kalax.0319s0052, Kalax.0441s0034, Kalax.0019s0026, Kalax.0173s0013,
Kalax.0065s0010, Kalax.0010s0007, Kalax.0076s0038, Kalax.0452s0035, Kalax.1052s0012, Kalax.0409s0035, Kalax.0013s0074, Kalax.0007s0159, Kalax.0668s0013, Kalax.0188s0036, Kalax.1295s0002, Kalax.0516s0028, Kalax.0326s0027, Kalax.0155s0031, Kalax.0003s0287, Kalax.0004s0139, Kalax.0210s0006, Kalax.0899s0005, Kalax.1375s0004, Kalax.0442s0036, Kalax.0473s0001, Kalax.0276s0042, Kalax.0547s0001, Kalax.0041s0123, Kalax.0164s0096,
Kalax.0318s0016, Kalax.0685s0023, Kalax.0740s0005, Kalax.0014s0188, Kalax.0322s0035, Kalax.0442s0035, Kalax.0340s0029, Kalax.0093s0072, Kalax.0556s0021, Kalax.0393s0039, Kalax.0022s0119, Kalax.1297s0005, Kalax.0019s0114, Kalax.0334s0036, Kalax.0155s0037, Kalax.0112s0066, Kalax.1036s0001, Kalax.0021s0114, Kalax.0084s0077, Kalax.0707s0012, Kalax.0081s0055, Kalax.0217s0068, Kalax.0236s0039, Kalax.0134s0003, Kalax.0130s0067,
Kalax.0739s0025, Kalax.0531s0001, Kalax.0001s0021, Kalax.0333s0014, Kalax.0093s0025, Kalax.1030s0004, Kalax.0310s0029, Kalax.0120s0023, Kalax.0827s0011, Kalax.0114s0083, Kalax.0292s0035, Kalax.0228s0012, Kalax.0068s0051, Kalax.0661s0030, Kalax.0439s0047, Kalax.0287s0002, Kalax.0073s0069, Kalax.0468s0016, Kalax.0055s0122, Kalax.0034s0044, Kalax.0032s0016, Kalax.0004s0050, Kalax.0063s0049, Kalax.0102s0009, Kalax.0899s0001,
Kalax.0122s0011, Kalax.0095s0049, Kalax.0234s0044, Kalax.0258s0013, Kalax.0034s0018, Kalax.0038s0115, Kalax.0591s0020, Kalax.0093s0075, Kalax.0837s0002, Kalax.1175s0004, Kalax.0124s0044, Kalax.1432s0006, Kalax.0013s0204, Kalax.0081s0031, Kalax.0022s0146, Kalax.0218s0069, Kalax.0012s0178, Kalax.1379s0007, Kalax.0647s0010, Kalax.0205s0058, Kalax.0054s0075, Kalax.0055s0134, Kalax.0047s0115, Kalax.0084s0032, Kalax.1068s0008,
Kalax.0156s0038, Kalax.0035s0075, Kalax.0298s0064, Kalax.0069s0106, Kalax.0020s0149, Kalax.0002s0075, Kalax.0527s0025, Kalax.0021s0006, Kalax.0009s0024, Kalax.1221s0004, Kalax.0661s0015, Kalax.0451s0054, Kalax.0319s0025, Kalax.0027s0070, Kalax.0948s0006, Kalax.0020s0190, Kalax.0127s0067, Kalax.0103s0004, Kalax.0568s0022, Kalax.1163s0001, Kalax.0161s0028, Kalax.0027s0122, Kalax.0013s0191, Kalax.0005s0302, Kalax.0111s0074,
Kalax.0471s0008, Kalax.0502s0026, Kalax.0104s0052, Kalax.0275s0045, Kalax.0160s0050, Kalax.0049s0143, Kalax.0312s0031, Kalax.0006s0108, Kalax.0049s0151, Kalax.0479s0023, Kalax.0938s0016, Kalax.0494s0012, Kalax.0497s0005, Kalax.0148s0020, Kalax.0626s0014, Kalax.0677s0012, Kalax.0045s0026, Kalax.0128s0038, Kalax.0020s0048, Kalax.1004s0007, Kalax.0387s0020, Kalax.0114s0100, Kalax.0105s0031, Kalax.0151s0023, Kalax.0252s0010,
Kalax.0268s0046, Kalax.1576s0003, Kalax.0744s0009, Kalax.0492s0011, Kalax.0953s0008, Kalax.0475s0006, Kalax.0004s0053, Kalax.0088s0048, Kalax.0036s0053, Kalax.0065s0082, Kalax.0422s0007, Kalax.1327s0004, Kalax.0012s0103, Kalax.0884s0017, Kalax.0042s0030, Kalax.0653s0017, Kalax.0003s0286, Kalax.0341s0053, Kalax.1139s0003, Kalax.0020s0090, Kalax.0036s0115, Kalax.0277s0004, Kalax.0151s0059, Kalax.0669s0029, Kalax.0109s0020,
Kalax.0047s0082, Kalax.0030s0099, Kalax.0141s0032, Kalax.0970s0005, Kalax.0003s0239, Kalax.0849s0009, Kalax.0026s0105, Kalax.0181s0045, Kalax.0647s0011, Kalax.0655s0022, Kalax.0130s0073, Kalax.0207s0015, Kalax.0039s0174, Kalax.0495s0030, Kalax.0339s0010, Kalax.0115s0101, Kalax.0558s0006, Kalax.1208s0006, Kalax.0704s0015, Kalax.1000s0007, Kalax.0252s0039, Kalax.1430s0013, Kalax.0735s0009, Kalax.1724s0003, Kalax.0277s0042,
Kalax.0021s0089, Kalax.0041s0095, Kalax.0169s0025, Kalax.0026s0149, Kalax.0044s0137, Kalax.0011s0196, Kalax.0003s0108, Kalax.0811s0011, Kalax.0105s0036, Kalax.0006s0155, Kalax.0085s0077, Kalax.0081s0049, Kalax.0374s0025, Kalax.0134s0039, Kalax.0062s0012, Kalax.0200s0031, Kalax.0013s0187, Kalax.0077s0083, Kalax.0092s0036, Kalax.0111s0037, Kalax.0661s0031, Kalax.0219s0012, Kalax.0722s0004, Kalax.0481s0007, Kalax.0127s0069,
Kalax.1091s0011, Kalax.0024s0052, Kalax.0875s0018, Kalax.0109s0032, Kalax.0263s0019, Kalax.0005s0157, Kalax.0489s0006, Kalax.0659s0010, Kalax.0532s0026, Kalax.0003s0176, Kalax.0425s0018, Kalax.0211s0016, Kalax.0241s0022, Kalax.0087s0035, Kalax.0544s0010, Kalax.0089s0101, Kalax.0064s0081, Kalax.0306s0019, Kalax.0109s0038, Kalax.0449s0014, Kalax.0247s0039, Kalax.0137s0073, Kalax.0008s0103, Kalax.0785s0001, Kalax.0483s0013,
Kalax.0377s0025, Kalax.0659s0018, Kalax.0150s0011, Kalax.0492s0046, Kalax.0027s0123, Kalax.0709s0010, Kalax.0038s0109, Kalax.0117s0019, Kalax.0923s0005, Kalax.0018s0080, Kalax.1507s0006, Kalax.0060s0113, Kalax.0079s0021, Kalax.0066s0090, Kalax.1080s0012, Kalax.0496s0023, Kalax.0375s0011, Kalax.0940s0014, Kalax.0107s0061, Kalax.0024s0025, Kalax.0035s0125, Kalax.0566s0030, Kalax.0047s0039, Kalax.0933s0001, Kalax.1039s0006,
Kalax.0146s0072, Kalax.0163s0005, Kalax.0462s0014, Kalax.0362s0037, Kalax.0218s0062, Kalax.1065s0010, Kalax.0555s0007, Kalax.0637s0016, Kalax.0514s0036, Kalax.0480s0016, Kalax.0285s0039, Kalax.0522s0006, Kalax.0850s0010, Kalax.0090s0048, Kalax.0423s0010, Kalax.0377s0008, Kalax.0211s0001, Kalax.0977s0015, Kalax.0070s0066, Kalax.1579s0001, Kalax.0659s0014, Kalax.0185s0024, Kalax.0012s0094, Kalax.0669s0030, Kalax.0066s0066,
Kalax.0063s0102, Kalax.0347s0041, Kalax.0057s0121, Kalax.0424s0023, Kalax.0021s0012, Kalax.0348s0031, Kalax.0085s0042, Kalax.1038s0006, Kalax.0022s0158, Kalax.1394s0001, Kalax.0119s0028, Kalax.0457s0005, Kalax.0322s0043, Kalax.0032s0158, Kalax.0318s0004, Kalax.0014s0111, Kalax.0136s0113, Kalax.0028s0074, Kalax.0035s0026, Kalax.0291s0008, Kalax.0655s0006, Kalax.0281s0030, Kalax.0316s0002, Kalax.0720s0018, Kalax.0136s0019,
Kalax.1086s0005, Kalax.0322s0022, Kalax.0068s0027, Kalax.1033s0004, Kalax.0102s0067, Kalax.0169s0005, Kalax.0447s0024, Kalax.0591s0012, Kalax.0055s0030, Kalax.1459s0003, Kalax.0020s0049, Kalax.0065s0049, Kalax.1091s0012, Kalax.0038s0061, Kalax.0069s0033, Kalax.0149s0065, Kalax.0354s0021, Kalax.0007s0167, Kalax.0414s0031, Kalax.0147s0006, Kalax.2229s0001, Kalax.0174s0058, Kalax.0223s0037, Kalax.0084s0042, Kalax.0258s0008,
Kalax.0041s0039, Kalax.0297s0002, Kalax.0382s0030, Kalax.0116s0014, Kalax.0021s0003, Kalax.0106s0040, Kalax.1392s0004, Kalax.0095s0026, Kalax.0015s0032, Kalax.0124s0011, Kalax.0008s0172, Kalax.0395s0004, Kalax.0360s0045, Kalax.0203s0014, Kalax.0182s0034, Kalax.0017s0051, Kalax.0082s0055, Kalax.0512s0007, Kalax.0003s0035, Kalax.0907s0016, Kalax.0144s0029, Kalax.0007s0165, Kalax.0199s0011, Kalax.0497s0027, Kalax.0056s0079,
Kalax.0004s0202, Kalax.0298s0060, Kalax.0001s0279, Kalax.0007s0135, Kalax.0006s0109, Kalax.0370s0038, Kalax.0031s0090, Kalax.0043s0135, Kalax.0144s0025, Kalax.0068s0079, Kalax.0096s0026, Kalax.0602s0021, Kalax.0261s0032, Kalax.0412s0021, Kalax.1578s0001, Kalax.1137s0006, Kalax.0554s0003, Kalax.0088s0006, Kalax.0046s0101, Kalax.0058s0096, Kalax.0005s0126, Kalax.0007s0144, Kalax.0596s0003, Kalax.0261s0035, Kalax.0037s0108,
Kalax.0459s0015, Kalax.0009s0182, Kalax.0192s0010, Kalax.0013s0244, Kalax.0168s0042, Kalax.0749s0007, Kalax.0093s0064, Kalax.0360s0046, Kalax.0512s0009, Kalax.0192s0005, Kalax.0028s0113, Kalax.0249s0047, Kalax.0377s0034, Kalax.0353s0003, Kalax.1278s0002, Kalax.0022s0008, Kalax.0045s0087, Kalax.0071s0017, Kalax.0361s0040, Kalax.0770s0003, Kalax.0046s0085, Kalax.0027s0050, Kalax.0907s0008, Kalax.0654s0021, Kalax.0827s0010,
Kalax.0227s0023, Kalax.0187s0052, Kalax.0163s0006, Kalax.1171s0004, Kalax.0104s0017, Kalax.0733s0003, Kalax.0069s0059, Kalax.0018s0075, Kalax.0426s0021, Kalax.0067s0092, Kalax.0196s0097, Kalax.0410s0018, Kalax.0132s0063, Kalax.0016s0024, Kalax.0053s0147, Kalax.0060s0080, Kalax.0211s0009, Kalax.0006s0001, Kalax.0082s0084, Kalax.0084s0030, Kalax.0332s0019, Kalax.0009s0206, Kalax.0025s0140, Kalax.0137s0034, Kalax.0013s0203,
Kalax.0185s0032, Kalax.0801s0012, Kalax.0178s0084, Kalax.0262s0059, Kalax.0035s0065, Kalax.0441s0004, Kalax.0036s0116, Kalax.0034s0117, Kalax.0110s0055, Kalax.1076s0005, Kalax.0670s0018, Kalax.0078s0059, Kalax.0274s0024, Kalax.1411s0006, Kalax.0505s0011, Kalax.0341s0052, Kalax.0451s0053, Kalax.0012s0183, Kalax.0006s0271, Kalax.0032s0116, Kalax.0343s0015, Kalax.1423s0002, Kalax.2038s0001, Kalax.0005s0284, Kalax.1589s0003,
Kalax.0670s0001, Kalax.0109s0007, Kalax.0292s0013, Kalax.0522s0005, Kalax.0126s0031, Kalax.0502s0034, Kalax.0292s0036, Kalax.0696s0003, Kalax.0001s0155, Kalax.0043s0085, Kalax.0060s0144, Kalax.0007s0081, Kalax.0006s0221, Kalax.0520s0014, Kalax.0156s0070, Kalax.0067s0029, Kalax.0417s0001, Kalax.0412s0022, Kalax.0118s0068, Kalax.0034s0017, Kalax.0110s0091, Kalax.0041s0040, Kalax.0204s0057, Kalax.0269s0045, Kalax.0388s0042,
Kalax.0651s0017, Kalax.0236s0005, Kalax.0363s0012, Kalax.0104s0053, Kalax.0081s0043, Kalax.0178s0088, Kalax.0036s0103, Kalax.0220s0028, Kalax.0079s0066, Kalax.1325s0006, Kalax.0494s0011, Kalax.0030s0100, Kalax.1270s0010, Kalax.0973s0009, Kalax.0032s0117, Kalax.0653s0014, Kalax.0144s0032, Kalax.0262s0052, Kalax.0031s0021, Kalax.0019s0104, Kalax.0203s0001, Kalax.0234s0041, Kalax.0066s0081

Regulon: Kalax.0013s0167 targets
